Organism: Physcomitrium patens
Source: MapMan bin assignment (MapMan store resource 542)

Genes assigned to this bin (2):
- pp3c11_25800v3.1
- pp3c17_18730v3.1

MapMan bin: Cell wall organisation > sporopollenin > export > sporopollenin precursor exporter
Identifier: 21.8.2.1
Parent bin: Cell wall organisation > sporopollenin > export
